A KEGG organism pathway
Organism: Achromobacter spanius (Prokaryotes > Bacteria > Betaproteobacteria > Achromobacter)
Derived from the reference map by orthology, which does not show that the pathway is active here.

Reaction sequence 1
1) L-Glutamate => L-Glutamyl-tRNA(Glu). tRNA(Glu) + L-Glutamate + ATP <=> L-Glutamyl-tRNA(Glu) + Diphosphate + AMP (R05578, EC 6.1.1.17). Catalysed by glutamyl-tRNA synthetase: CVS48_03090.
2) L-Glutamyl-tRNA(Glu) => (S)-4-Amino-5-oxopentanoate. L-Glutamyl-tRNA(Glu) + NADPH + H+ <=> (S)-4-Amino-5-oxopentanoate + tRNA(Glu) + NADP+ (R04109, EC 1.2.1.70). Catalysed by glutamyl-tRNA reductase: CVS48_09075.
3) (S)-4-Amino-5-oxopentanoate => 5-Aminolevulinate. 5-Aminolevulinate <=> (S)-4-Amino-5-oxopentanoate (R02272, EC 5.4.3.8). Catalysed by glutamate-1-semialdehyde 2,1-aminomutase: hemL (CVS48_03350), CVS48_07045.
4) 5-Aminolevulinate => Porphobilinogen. 2 5-Aminolevulinate <=> Porphobilinogen + 2 H2O (R00036, EC 4.2.1.24). Catalysed by porphobilinogen synthase: CVS48_06600.
5) Porphobilinogen => Hydroxymethylbilane. 4 Porphobilinogen + H2O <=> Hydroxymethylbilane + 4 Ammonia (R00084, EC 2.5.1.61). Catalysed by hydroxymethylbilane synthase: CVS48_26800.
6) Hydroxymethylbilane => Uroporphyrinogen III. Hydroxymethylbilane <=> Uroporphyrinogen III + H2O (R03165, EC 4.2.1.75). Catalysed by uroporphyrinogen-III synthase: CVS48_26795.
7) Uroporphyrinogen III => Coproporphyrinogen III. Uroporphyrinogen III <=> Coproporphyrinogen III + 4 CO2 (R03197, EC 4.1.1.37). Catalysed by uroporphyrinogen decarboxylase: CVS48_04075.
8) Coproporphyrinogen III => Protoporphyrinogen IX. Coproporphyrinogen III + Oxygen <=> Protoporphyrinogen IX + 2 CO2 + 2 H2O (R03220, EC 1.3.3.3). Catalysed by coproporphyrinogen III oxidase: CVS48_14340. Alternatively: Coproporphyrinogen III + 2 S-Adenosyl-L-methionine <=> Protoporphyrinogen IX + 2 CO2 + 2 L-Methionine + 2 5'-Deoxyadenosine (R06895, EC 1.3.98.3). Catalysed by oxygen-independent coproporphyrinogen III oxidase: hemN (CVS48_15110).
9) Protoporphyrinogen IX => Protoporphyrin. Protoporphyrinogen IX + 3 Acceptor <=> Protoporphyrin + 3 Reduced acceptor (R12605, EC 1.3.99.-). Catalysed by protoporphyrinogen IX oxidase: CVS48_22965, CVS48_27940.
10) Protoporphyrin => Heme. Protoporphyrin + Fe2+ <=> Heme + 2 H+ (R00310, EC 4.98.1.1). Catalysed by protoporphyrin/coproporphyrin ferrochelatase: CVS48_00435.

Reaction sequence 2
1) L-Glutamyl-tRNA(Glu) => (S)-4-Amino-5-oxopentanoate. Reaction R04109 (CVS48_09075), as in step 2 of reaction sequence 1.
2) (S)-4-Amino-5-oxopentanoate => 5-Aminolevulinate. Reaction R02272 (hemL, CVS48_07045), as in step 3 of reaction sequence 1.
3) 5-Aminolevulinate => Porphobilinogen. Reaction R00036 (CVS48_06600), as in step 4 of reaction sequence 1.
4) Porphobilinogen => Hydroxymethylbilane. Reaction R00084 (CVS48_26800), as in step 5 of reaction sequence 1.
5) Hydroxymethylbilane => Uroporphyrinogen III. Reaction R03165 (CVS48_26795), as in step 6 of reaction sequence 1.
6) Uroporphyrinogen III => Precorrin 2. 2 S-Adenosyl-L-methionine + Uroporphyrinogen III <=> 2 S-Adenosyl-L-homocysteine + Precorrin 2 (R03194, EC 2.1.1.107). Catalysed by uroporphyrin-III C-methyltransferase / precorrin-2 dehydrogenase / sirohydrochlorin ferrochelatase: cobA (CVS48_13030); uroporphyrin-III C-methyltransferase: CVS48_26790.
7) Precorrin 2 => Sirohydrochlorin. Precorrin 2 + NAD+ <=> Sirohydrochlorin + NADH + H+ (R03947, EC 1.3.1.76). Catalysed by uroporphyrin-III C-methyltransferase / precorrin-2 dehydrogenase / sirohydrochlorin ferrochelatase: cobA.
8) Sirohydrochlorin => Siroheme. Siroheme + 2 H+ <=> Fe2+ + Sirohydrochlorin (R02864, EC 4.99.1.4). Catalysed by uroporphyrin-III C-methyltransferase / precorrin-2 dehydrogenase / sirohydrochlorin ferrochelatase: cobA.

Further reactions
  Cob(II)yrinate a,c diamide => Adenosyl cobyrinate a,c diamide. 2 ATP + 2 Cob(II)yrinate a,c diamide + [Reduced NADPH---hemoprotein reductase] <=> 2 Triphosphate + 2 Adenosyl cobyrinate a,c diamide + [Oxidized NADPH---hemoprotein reductase] (R12184, EC 2.5.1.17). Catalysed by cob(I)alamin adenosyltransferase: CVS48_07230.
  Coproporphyrin III => Fe-coproporphyrin III. Fe-coproporphyrin III + 2 H+ <=> Coproporphyrin III + Fe2+ (R11329, EC 4.99.1.9). Catalysed by protoporphyrin/coproporphyrin ferrochelatase: CVS48_00435.
  Cob(I)yrinate a,c diamide => Adenosyl cobyrinate a,c diamide. Cob(I)yrinate a,c diamide + ATP <=> Adenosyl cobyrinate a,c diamide + Triphosphate (R05220, EC 2.5.1.17). Catalysed by cob(I)alamin adenosyltransferase: CVS48_07230.
  Uroporphyrinogen I => Coproporphyrinogen I. Uroporphyrinogen I <=> Coproporphyrinogen I + 4 CO2 (R04972, EC 4.1.1.37). Catalysed by uroporphyrinogen decarboxylase: CVS48_04075.
  Fe2+ => Fe3+. Oxygen + 4 Fe2+ + 4 H+ <=> 4 Fe3+ + 2 H2O (R00078, EC 1.16.3.1). Catalysed by bacterioferritin: bfr (CVS48_05380), CVS48_07920.
  Heme => Heme O. Heme + H2O + trans,trans-Farnesyl diphosphate <=> Heme O + Diphosphate (R07411, EC 2.5.1.141). Catalysed by heme o synthase: CVS48_04930.
  Heme O => Heme A. Heme O + H2O + 2 Acceptor <=> Heme A + 2 Reduced acceptor (R07412, EC 1.17.99.9). Catalysed by heme a synthase: CVS48_04935.
  Cob(I)alamin => Cobamide coenzyme. ATP + Cob(I)alamin <=> Triphosphate + Cobamide coenzyme (R01492, EC 2.5.1.17). Catalysed by cob(I)alamin adenosyltransferase: CVS48_07230.
  Cobinamide => Adenosyl cobinamide. ATP + Cobinamide <=> Triphosphate + Adenosyl cobinamide (R07268, EC 2.5.1.17). Catalysed by cob(I)alamin adenosyltransferase: CVS48_07230.

This pathway is Porphyrin metabolism - Achromobacter spanius.
KEGG pathway asw00860
Class: Metabolism > Metabolism of cofactors and vitamins

Porphyrins are a group of chemical compounds with the backbone ring structure consisting of four linked pyrrole units. Metal complexes of porphyrins, as well as those of corrinoids with the one-carbon shorter ring structure, play important biological roles. They include iron-containing heme, magnesium-containing chlorophyll, nickel-containing coenzyme F430 and cobalt-containing cobamide (such as vitamin B12 coenzyme) as shown in this map.

Modules complete in this genome
  Heme biosynthesis, plants and bacteria, glutamate => heme (M00121)
  Siroheme biosynthesis, glutamyl-tRNA => siroheme (M00846)
